IMP biosynthesis via de novo pathway in Halonotius roseus

Class: Purine metabolism. Proteins placed by automatic annotation (unreviewed entries).

Sub-pathway: 5-amino-1-(5-phospho-D-ribosyl)imidazole from N(2)-formyl-N(1)-(5-phospho-D-ribosyl)glycinamide
Step 1 of 2: phosphoribosylformylglycinamidine synthase (EC 6.3.5.3). Genes: purS (EWF95_08105, A0A544QNE7), purL (EWF95_04905, A0A544QS38)
  N(2)-formyl-N(1)-(5-phospho-beta-D-ribosyl)glycinamide + L-glutamine + ATP + H2O = 2-formamido-N(1)-(5-O-phospho-beta-D-ribosyl)acetamidine + L-glutamate + ADP + phosphate + H(+) [RHEA:17129]
Step 1 of 2: phosphoribosylformylglycinamidine synthase (EC 6.3.5.3); glutaminase (EC 3.5.1.2). Genes: purQ (EWF95_08100, A0A544QNE8)
  N(2)-formyl-N(1)-(5-phospho-beta-D-ribosyl)glycinamide + L-glutamine + ATP + H2O = 2-formamido-N(1)-(5-O-phospho-beta-D-ribosyl)acetamidine + L-glutamate + ADP + phosphate + H(+) [RHEA:17129]
  L-glutamine + H2O = L-glutamate + NH4(+) [RHEA:15889]
Step 2 of 2: phosphoribosylformylglycinamidine cyclo-ligase (EC 6.3.3.1). Genes: purM (EWF95_07370, A0A544QN14)
  2-formamido-N(1)-(5-O-phospho-beta-D-ribosyl)acetamidine + ATP = 5-amino-1-(5-phospho-beta-D-ribosyl)imidazole + ADP + phosphate + H(+) [RHEA:23032]

Sub-pathway: 5-amino-1-(5-phospho-D-ribosyl)imidazole-4-carboxylate from 5-amino-1-(5-phospho-D-ribosyl)imidazole (N5-CAIR route)
Step 1 of 2: 5-(carboxyamino)imidazole ribonucleotide synthase (EC 6.3.4.18). Genes: purK (EWF95_07640, A0A544QPG2)
  5-amino-1-(5-phospho-beta-D-ribosyl)imidazole + hydrogencarbonate + ATP = 5-carboxyamino-1-(5-phospho-D-ribosyl)imidazole + ADP + phosphate + 2 H(+) [RHEA:19317]
Step 2 of 2: 5-(carboxyamino)imidazole ribonucleotide mutase (EC 5.4.99.18). Genes: purE (EWF95_07635, A0A544QN52)
  5-carboxyamino-1-(5-phospho-D-ribosyl)imidazole + H(+) = 5-amino-1-(5-phospho-D-ribosyl)imidazole-4-carboxylate [RHEA:13193]

Sub-pathway: 5-amino-1-(5-phospho-D-ribosyl)imidazole-4-carboxamide from 5-amino-1-(5-phospho-D-ribosyl)imidazole-4-carboxylate
Step 1 of 2: phosphoribosylaminoimidazolesuccinocarboxamide synthase (EC 6.3.2.6). Genes: purC (EWF95_08435, A0A544QNL4)
  5-amino-1-(5-phospho-D-ribosyl)imidazole-4-carboxylate + L-aspartate + ATP = (2S)-2-[5-amino-1-(5-phospho-beta-D-ribosyl)imidazole-4-carboxamido]succinate + ADP + phosphate + 2 H(+) [RHEA:22628]

Sub-pathway: IMP from 5-formamido-1-(5-phospho-D-ribosyl)imidazole-4-carboxamide
Step 1 of 1: IMP cyclohydrolase (EC 3.5.4.10). Genes: purO (EWF95_08880, A0A544QNT0)
  IMP + H2O = 5-formamido-1-(5-phospho-D-ribosyl)imidazole-4-carboxamide [RHEA:18445]

Sub-pathway: N(1)-(5-phospho-D-ribosyl)glycinamide from 5-phospho-alpha-D-ribose 1-diphosphate
Step 1 of 2: amidophosphoribosyltransferase (EC 2.4.2.14). Genes: purF (EWF95_10930, A0A544QLQ3)
  5-phospho-beta-D-ribosylamine + L-glutamate + diphosphate = 5-phospho-alpha-D-ribose 1-diphosphate + L-glutamine + H2O [RHEA:14905]
Step 2 of 2: phosphoribosylamine--glycine ligase (EC 6.3.4.13). Genes: purD (EWF95_10815, A0A544QLM8)
  5-phospho-beta-D-ribosylamine + glycine + ATP = N(1)-(5-phospho-beta-D-ribosyl)glycinamide + ADP + phosphate + H(+) [RHEA:17453]

Not placed at a step:
Other members. Genes: purH (EWF95_00625, A0A544QPV7)
